Nitrogen metabolism - Sporothrix schenckii
KEGG pathway ssck00910
Organism: Sporothrix schenckii (Eukaryotes > Fungi > Ascomycetes > Sordariomycetes)
Derived from the reference map by orthology, which does not show that the pathway is active here.
Class: Metabolism > Energy metabolism

The biological process of the nitrogen cycle is a complex interplay among many microorganisms catalyzing different reactions, where nitrogen is found in various oxidation states ranging from +5 in nitrate to -3 in ammonia. The core nitrogen cycle involves four reduction pathways and two oxidation pathways. Nitrogen fixation is the process of reducing atmospheric molecular nitrogen to ammonia, a biologically useful reduced form incorporated into amino acids and other vital compounds. The ability of fixing atmospheric nitrogen by the nitrogenase enzyme complex is present in restricted prokaryotes (diazotrophs). The other reduction pathways are assimilatory nitrate reduction and dissimilatory nitrate reduction both for conversion to ammonia, and denitrification. Denitrification is a respiration in which nitrate or nitrite is reduced as a terminal electron acceptor under low oxygen or anoxic conditions, producing gaseous nitrogen compounds (N2, NO and N2O) to the atmosphere. The two oxidation pathways are nitrification and anaerobic ammonium oxidation (anammox). Nitrification is the oxidation of ammonia (NH3) with oxygen into nitrite followed by the oxidation of nitrite into nitrate. The first step is performed by ammonia-oxidizing microorganisms (e.g., Nitrosomonas and Nitrosococcus) and the second step by nitrite-oxidizing microorganisms (e.g., Nitrobacter). Anammox is a biochemical process of oxidizing ammonium (NH4+) into dinitrogen gas (N2) using nitrite as an electron acceptor. It occurs in the anammoxosome, a membrane bound compartment inside the cytoplasm, of anammox bacteria (e.g., Planctomycetes).

Assimilatory nitrate reduction, nitrate => ammonia (module M00531, complete in this genome)
(1) Nitrate => Nitrite. Nitrite + NAD+ + H2O <=> Nitrate + NADH + H+ (R00794, EC 1.7.1.1, 1.7.1.2). Catalysed by nitrate reductase (NAD(P)H): SPSK_02996, SPSK_08411. Alternatively: Nitrite + NADP+ + H2O <=> Nitrate + NADPH + H+ (R00796, EC 1.7.1.2, 1.7.1.3). Catalysed by nitrate reductase (NAD(P)H): SPSK_02996, SPSK_08411.
(2) Nitrite => Ammonia. Ammonia + 3 NAD+ + 2 H2O <=> Nitrite + 3 NADH + 3 H+ (R00787, EC 1.7.1.4). Catalysed by nitrite reductase (NAD(P)H): SPSK_02946. Alternatively: Ammonia + 3 NADP+ + 2 H2O <=> Nitrite + 3 NADPH + 3 H+ (R00789, EC 1.7.1.4). Catalysed by nitrite reductase (NAD(P)H): SPSK_02946.

Further reactions
Ammonia => L-Glutamine. ATP + L-Glutamate + Ammonia <=> ADP + Orthophosphate + L-Glutamine (R00253, EC 6.3.1.2). Catalysed by glutamine synthetase: SPSK_02440, SPSK_03217.
L-Glutamate <=> Ammonia. L-Glutamate + NAD+ + H2O <=> 2-Oxoglutarate + Ammonia + NADH + H+ (R00243, EC 1.4.1.2). Catalysed by glutamate dehydrogenase: SPSK_05871.
L-Glutamate <=> Ammonia. L-Glutamate + NADP+ + H2O <=> 2-Oxoglutarate + Ammonia + NADPH + H+ (R00248, EC 1.4.1.4). Catalysed by glutamate dehydrogenase (NADP+): SPSK_06166.
L-Glutamine => L-Glutamate. 2 L-Glutamate + NAD+ <=> L-Glutamine + 2-Oxoglutarate + NADH + H+ (R00093, EC 1.4.1.14). Catalysed by glutamate synthase (NADH): SPSK_08269.
CO2 => HCO3-. HCO3- + H+ <=> CO2 + H2O (R10092, EC 4.2.1.1). Catalysed by carbonic anhydrase: SPSK_03640, SPSK_07963, SPSK_06532, SPSK_04487.
HCO3- + Cyanate => Carbamate. Cyanate + H+ + HCO3- <=> CO2 + Carbamate (R03546, EC 4.2.1.104). Catalysed by cyanate lyase: SPSK_00180.
2-Nitropropane => Nitrite. Ethylnitronate + Oxygen + Reduced FMN <=> Acetaldehyde + Nitrite + FMN + H2O (R00025, EC 1.13.12.16). Catalysed by nitronate monooxygenase: SPSK_09464.
Nitrile => Ammonia. Nitrile + 2 H2O <=> Carboxylate + Ammonia (R00540, EC 3.5.5.1). Catalysed by nitrilase: SPSK_00250.

Other genes on the map
SPSK_03256: MFS transporter, NNP family, nitrate/nitrite transporter [K02575]

Compounds on the reference map, across all species
Oxygen; CO2; Ammonia; L-Glutamate; Formate; L-Glutamine; Nitrite; Carbamoyl phosphate; Hydroxylamine; Nitrate; HCO3-; Formamide; Nitric oxide; Nitrogen; Nitrile; Nitrous oxide; Cyanate; Carbamate; Hydrazine; Nitroalkane

Modules complete in this genome
Assimilatory nitrate reduction, nitrate => ammonia (M00531)

Related pathways
Arginine biosynthesis; Alanine, aspartate and glutamate metabolism; Cyanoamino acid metabolism; Glyoxylate and dicarboxylate metabolism; Methane metabolism
